Pathway: Mycolic acid biosynthesis - Chromobacterium vaccinii
KEGG pathway cvc00074
Organism: Chromobacterium vaccinii (Prokaryotes > Bacteria > Betaproteobacteria > Chromobacterium)
Genes are placed on KEGG's reference pathway by orthology. The organism may not use every step.
Only part of this genome's gene assignments is listed here.
Class: Metabolism > Lipid metabolism

Reactions
Malonyl-CoA + Acyl-carrier protein => Malonyl-[acyl-carrier protein]. Malonyl-CoA + Acyl-carrier protein <=> CoA + Malonyl-[acyl-carrier protein] (R01626, EC 2.3.1.39). Catalysed by [acyl-carrier-protein] S-malonyltransferase: BKX93_07815.
Apo-[acyl-carrier protein] => Acyl-carrier protein. CoA + Apo-[acyl-carrier protein] <=> Adenosine 3',5'-bisphosphate + Acyl-carrier protein (R01625, EC 2.7.8.7). Catalysed by holo-[acyl-carrier protein] synthase: BKX93_00600; enterobactin synthetase component D / holo-[acyl-carrier protein] synthase: BKX93_03760.
